Hydrogen sulfide biosynthesis in Methanotorris formicicus Mc-S-70

Class: Sulfur metabolism. Proteins placed by automatic annotation (unreviewed entries).

Sub-pathway: sulfite from sulfate
Step 1 of 3: sulfate adenylyltransferase (EC 2.7.7.4). Genes: sat (MetfoDRAFT_1150, H1KZC7)
  sulfate + ATP + H(+) = adenosine 5'-phosphosulfate + diphosphate [RHEA:18133]
Step 2 of 3: adenylyl-sulfate kinase (EC 2.7.1.25). Genes: cysC (MetfoDRAFT_1153, H1KZD0)
  adenosine 5'-phosphosulfate + ATP = 3'-phosphoadenylyl sulfate + ADP + H(+) [RHEA:24152]
